Pathway: O-Antigen nucleotide sugar biosynthesis - Herbiconiux sp. L3-i23
KEGG pathway heh00541
Organism: Herbiconiux sp. L3-i23 (Prokaryotes > Bacteria > Actinomycetota > Herbiconiux)
Projected from a reference pathway through KEGG orthologs, so not all of it need apply to this organism.
Class: Metabolism > Glycan biosynthesis and metabolism

dTDP-L-Rha biosynthesis, Glc-1P => dTDP-L-Rha (module M00793, partly present)
1) D-Glucose 1-phosphate => dTDP-glucose. dTTP + D-Glucose 1-phosphate <=> Diphosphate + dTDP-glucose (R02328, EC 2.7.7.24). Catalysed by glucose-1-phosphate thymidylyltransferase: L3i23_04090.
2) dTDP-glucose => dTDP-4-oxo-6-deoxy-D-glucose. dTDP-glucose <=> dTDP-4-oxo-6-deoxy-D-glucose + H2O (R06513, EC 4.2.1.46). Catalysed by dTDP-glucose 4,6-dehydratase: L3i23_04100.
3) dTDP-4-oxo-6-deoxy-D-glucose => dTDP-4-dehydro-beta-L-rhamnose. Reaction R06514. No gene is listed for this step.
4) dTDP-4-dehydro-beta-L-rhamnose => dTDP-L-rhamnose. Reaction R02777. No gene is listed for this step.

Further reactions
  UDP-glucose => UDP-glucuronate. UDP-glucose + H2O + 2 NAD+ <=> UDP-glucuronate + 2 NADH + 2 H+ (R00286, EC 1.1.1.22). Catalysed by UDPglucose 6-dehydrogenase: L3i23_04470.
  GDP-mannose => GDP-4-dehydro-6-deoxy-D-mannose. GDP-mannose <=> GDP-4-dehydro-6-deoxy-D-mannose + H2O (R00888, EC 4.2.1.47). Catalysed by GDPmannose 4,6-dehydratase: gmd_1 (L3i23_04450), gmd_2 (L3i23_04460).
  D-Mannose 1-phosphate <=> GDP-mannose. GTP + D-Mannose 1-phosphate <=> Diphosphate + GDP-mannose (R00885, EC 2.7.7.13). Catalysed by mannose-1-phosphate guanylyltransferase: L3i23_03480.
  D-Glucose 1-phosphate <=> UDP-glucose. UTP + D-Glucose 1-phosphate <=> Diphosphate + UDP-glucose (R00289, EC 2.7.7.9). Catalysed by UTP--glucose-1-phosphate uridylyltransferase: L3i23_24510.
  N-Acetyl-alpha-D-glucosamine 1-phosphate => UDP-N-acetyl-alpha-D-glucosamine. UTP + N-Acetyl-alpha-D-glucosamine 1-phosphate <=> Diphosphate + UDP-N-acetyl-alpha-D-glucosamine (R00416, EC 2.7.7.23). Catalysed by bifunctional UDP-N-acetylglucosamine pyrophosphorylase / glucosamine-1-phosphate N-acetyltransferase: glmU (L3i23_24020).

Other genes on the map
  L3i23_04500: UDP-glucose 4-epimerase GalE [K01784; EC 5.1.3.2]
  L3i23_03940: UDP-galactopyranose mutase [K01854; EC 5.4.99.9]
  L3i23_04440: mannose-6-phosphate isomerase, class I [K01809; EC 5.3.1.8]
  L3i23_03610: phosphomannomutase [K01840; EC 5.4.2.8]
